Organism: Streptococcus parasanguinis ATCC 15912. Proteins placed by automatic annotation (unreviewed entries).

Sub-pathway: L-homoserine from L-aspartate
Step 1 of 3: aspartate kinase (EC 2.7.2.4). Genes: HMPREF0833_11941 (F8DIB3)
  L-aspartate + ATP = 4-phospho-L-aspartate + ADP [RHEA:23776]
Step 2 of 3: aspartate-semialdehyde dehydrogenase (EC 1.2.1.11). Genes: asd (HMPREF0833_10528, F8DH77)
  L-aspartate 4-semialdehyde + phosphate + NADP(+) = 4-phospho-L-aspartate + NADPH + H(+) [RHEA:24284]
Step 3 of 3: homoserine dehydrogenase (EC 1.1.1.3). Genes: HMPREF0833_10718 (F8DI41)
  L-homoserine + NADP(+) = L-aspartate 4-semialdehyde + NADPH + H(+) [RHEA:15761]

Sub-pathway: L-methionine from L-homocysteine (MetE route)
Step 1 of 1: 5-methyltetrahydropteroyltriglutamate--homocysteine S-methyltransferase (EC 2.1.1.14). Genes: metE (HMPREF0833_11158, F8DK44)
  5-methyltetrahydropteroyltri-L-glutamate + L-homocysteine = tetrahydropteroyltri-L-glutamate + L-methionine [RHEA:21196]

Sub-pathway: O-acetyl-L-homoserine from L-homoserine
Step 1 of 1: homoserine O-acetyltransferase (EC 2.3.1.31). Genes: metA (HMPREF0833_10786, F8DIG8)
  L-homoserine + acetyl-CoA = O-acetyl-L-homoserine + CoA [RHEA:13701]

Pathway: L-methionine biosynthesis via de novo pathway (amino-acid biosynthesis) in Streptococcus parasanguinis ATCC 15912.
